EMBL GEMs Ignavigranum ruoffiae DSM 15695: genome-scale metabolic model of Ignavigranum ruoffiae DSM 15695
Built automatically with CarveMe from the RefSeq genome (Machado et al. 2018, PMID 30192979).

The model has 1065 reactions, 816 metabolites and 407 genes. Metabolites by compartment: cytosol 590, extracellular space 137, periplasm 89.
The model file names no subsystems; reactions are grouped by the subsystem or pathway that their identifiers have in BiGG, VMH, KEGG or MetaCyc, so a group may be only a fragment of its pathway.

Subsystems (reactions, genes):
- Exchange and demand reactions: 136, 0
- Cell Envelope Biosynthesis: 104, 27
- Transport: 85, 82
- Nucleotide Salvage Pathway: 84, 35
- Glycerophospholipid metabolism: 73, 9
- Cofactor and Prosthetic Group Biosynthesis: 62, 49
- Transport, Inner Membrane: 54, 14
- Alternate Carbon Metabolism: 53, 43
- Transport, Outer Membrane Porin: 36, 1
- Membrane Lipid Metabolism: 36, 8
- Transport, extracellular: 27, 3
- Purine and Pyrimidine Biosynthesis: 20, 20
- Glycolysis / Gluconeogenesis: 20, 25
- Reactions with no subsystem: 15, 10
- Methionine Metabolism: 11, 6
- Folate Metabolism: 11, 8
- Inorganic Ion Transport and Metabolism: 11, 7
- Pentose phosphate pathway: 11, 10
- Nucleotides and nucleic acids: 9, 6
- Cysteine Metabolism: 9, 7
- Membrane Metabolism: 9, 0
- Arginine and proline metabolism: 8, 6
- Amino acids and related molecules: 8, 4
- Pyruvate metabolism: 7, 9
- PHAs Metabolism: 6, 0
- Sterol Biosynthesis: 6, 3
- 4 hydroxyphenylacetate catabolism: 5, 1
- Aromatic Compounds Degradation, Nicotinic acid pathway: 5, 0
- Pyrimidine metabolism: 5, 4
- Histidine metabolism: 5, 5
- Methylglyoxal Metabolism: 5, 2
- Transport, Outer Membrane: 4, 1
- Vitamins and Cofactor Biosynthesis: 4, 3
- Citric Acid Cycle: 4, 1
- Alanine and Aspartate Metabolism: 4, 4
- Carbohydrates and related molecules: 4, 2
- Threonine and Lysine Metabolism: 4, 3
- Anaplerotic Reactions: 4, 5
- NAD Metabolism: 4, 5
- Nucleotide Metabolism: 3, 3
- Butanoate metabolism: 3, 1
- Oxidative Phosphorylation: 3, 4
- Membrane bioenergetics: 3, 1
- Fatty Acid Metabolism: 3, 0
- Central Metabolism: 3, 2
- Murein Biosynthesis: 3, 4
- Sulfur metabolism: 3, 0
- Tyrosine metabolism: 2, 0
- Lipids: 2, 0
- Murein Recycling: 2, 0
- TCA cycle: 2, 2
- Amino Acid Metabolism: 2, 2
- Aromatic Compound degradation: 2, 0
- Folate biosynthesis: 2, 1
- Riboflavin metabolism: 2, 2
- Polyprenyl Metabolism: 2, 1
- Fatty acid synthesis: 2, 0
- Energy Metabolism: 2, 0
- Starch and sucrose metabolism: 2, 1
- Glycine, serine and threonine metabolism: 2, 0
- Galactose metabolism: 2, 0
- Glyoxylate and dicarboxylate metabolism: 2, 1
- Redox Metabolism: 2, 0
- Biomass and maintenance functions: 2, 3
- Respiration: 2, 2
- Pentose and glucuronate interconversions: 2, 0
- Valine, leucine, and isoleucine metabolism: 2, 1
- Aromatic Compounds Degradation, B Ketoadipate pathway: 1, 0
- Benzoate degradation: 1, 2
- Alternate Carbon, Butanediol Metabolism: 1, 4
- Nucleotides: 1, 1
- Purine metabolism (De novo): 1, 2
- ARG transport: 1, 1
- Nitrogen metabolism: 1, 1
- Alternate Carbon and Nitrogen source, Amines and Polyamines Metabolism: 1, 0
- Secondary transporters: 1, 0
- Other Amino Acid Metabolism: 1, 1
- Glycerolipid metabolism: 1, 1
- Fatty acid activation: 1, 1
- Fructose and mannose metabolism: 1, 2
- One carbon pool by folate: 1, 0
- Glutamate metabolism: 1, 1
- Glyoxylate Metabolism: 1, 0
- Glycine and Serine Metabolism: 1, 0
- Calvin cycle/Pentose phosphate pathway: 1, 1
- Glutathione metabolism: 1, 1
- Tyrosine, Tryptophan, and Phenylalanine Metabolism: 1, 0
- Nicotinic acid pathway: 1, 0
- Inositol phosphate metabolism: 1, 0
- Wood Ljungadhl Pathway: 1, 0
- Nicotinate and nicotinamide metabolism: 1, 1
- Purine metabolism: 1, 1
- Other: 1, 0
- Propanoate metabolism: 1, 0
- Raffinose Metabolism: 1, 2
- Alternate Carbon source: 1, 2
- Glycogen and sucrose metabolism: 1, 1
- ATP-driven transport: 1, 5
- Thiamine metabolism: 1, 0
- Tryptophan metabolism: 1, 1

Biomass reaction Biomass reaction: 0.000215957 10-Formyltetrahydrofolate + 0.497466 L-Alanine + 0.000215957 S-Adenosyl-L-methionine + 0.286451 L-Arginine + 0.233442 L-Asparagine + 0.233442 L-Aspartate + 52.4155 ATP + 0.00504062 Calcium + 0.00504062 Chloride + 0.000557809 Coenzyme A + 9.68419e-05 Co2+ + 0.129292 CTP + 0.000686609 Cu2+ + 0.0886878 L-Cysteine + 0.0253397 DATP + 0.0261638 DCTP + 0.0261638 DGTP + 0.0253397 DTTP + 0.000215957 Flavin adenine dinucleotide oxidized + 0.00650293 Fe2+ + 0.00756142 Fe3+ + 0.254849 L-Glutamine + 0.254849 L-Glutamate + 0.59329 Glycine + 0.208303 GTP + 47.0666 H2O + 0.0917461 L-Histidine + 0.281354 L-Isoleucine + 0.189029 Potassium + 0.436303 L-Leucine + 0.332324 L-Lysine + 0.148832 L-Methionine + 0.00840103 Magnesium + 0.000215957 5,10-Methylenetetrahydrofolate + 0.000669178 Mn2+ + 9.68419e-05 Menaquinol 8 + 0.00177318 Nicotinamide adenine dinucleotide + 0.000432883 Nicotinamide adenine dinucleotide phosphate + 0.179414 L-Phenylalanine + 0.214074 L-Proline + 0.000215957 Pyridoxal 5'-phosphate + 0.000215957 Riboflavin + 0.208977 L-Serine + 0.004201 Sulfate + 0.000215957 5,6,7,8-Tetrahydrofolate + 0.000215957 Thiamine diphosphate + 0.245675 L-Threonine + 0.0550478 L-Tryptophan + 0.133541 L-Tyrosine + 0.0968419 Undecaprenyl-diphospho-N-acetylmuramoyl-(N-acetylglucosamine)-L-ala-D-glu-meso-2,6-diaminopimeloyl-D-ala-D-ala + 0.139553 UTP + 0.409798 L-Valine + 0.000330231 Zinc => 52.2462 ADP + 52.2462 H+ + 52.242 Phosphate + 0.749462 Diphosphate